L-proline degradation into L-glutamate in Azomonas agilis

Class: Amino-acid degradation. Proteins placed by automatic annotation (unreviewed entries).

Sub-pathway: L-glutamate from L-proline
Step 2 of 2: L-glutamate gamma-semialdehyde dehydrogenase (EC 1.2.1.88); proline dehydrogenase (EC 1.5.5.2). Genes: LX59_01797 (A0A562I1D3)
  L-glutamate 5-semialdehyde + NAD(+) + H2O = L-glutamate + NADH + 2 H(+) [RHEA:30235]
  L-proline + a quinone = (S)-1-pyrroline-5-carboxylate + a quinol + H(+) [RHEA:23784]
